Organism: Homo sapiens
Modification: phosphorylation
Evidence: text mining, prediction, high-throughput screens or automatic expansion of pathway diagrams; not curated as such by hand; the effect may be indirect

Proteins and sites reported downstream:
MET: Tyr1003 [NCI-PID; PMID 18073207]; Tyr1234 [NCI-PID; PMID 18073207]; Tyr1235 [NCI-PID; PMID 18073207]; Tyr1349 [NCI-PID; PMID 18073207]; Tyr1356 [NCI-PID; PMID 18073207]

Upstream protein: KPNB1
Protein name: Importin subunit beta-1